Myo-inositol biosynthesis in Tripterygium wilfordii

Class: Polyol metabolism. Proteins placed by automatic annotation (unreviewed entries).

Sub-pathway: myo-inositol from D-glucose 6-phosphate
Step 1 of 2: inositol-3-phosphate synthase (EC 5.5.1.4). Genes: HS088_TW05G00093 (A0A7J7DLX3), HS088_TW03G00149 (A0A7J7DU49)
  D-glucose 6-phosphate = 1D-myo-inositol 3-phosphate [RHEA:10716]
Step 2 of 2: inositol-phosphate phosphatase (EC 3.1.3.25). Genes: HS088_TW21G01010 (A0A7J7C513), HS088_TW09G00157 (A0A7J7D6X0), HS088_TW09G00401 (A0A7J7D8H3)
  a myo-inositol phosphate + H2O = myo-inositol + phosphate [RHEA:24056]
